Organism: Nonomuraea soli. Proteins placed by automatic annotation (unreviewed entries).

Member: molybdopterin molybdotransferase (EC 2.10.1.1). Genes: HNR30_000490 (A0A7W0CDG9), HNR30_001626 (A0A7W0CG06), HNR30_006868 (A0A7W0CQK6)
  adenylyl-molybdopterin + molybdate = Mo-molybdopterin + AMP + H(+) [RHEA:35047]
Member: GTP 3',8-cyclase (EC 4.1.99.22). Genes: moaA (HNR30_007435, A0A7W0CRK6)
  GTP + AH2 + S-adenosyl-L-methionine = (8S)-3',8-cyclo-7,8-dihydroguanosine 5'-triphosphate + 5'-deoxyadenosine + L-methionine + A + H(+) [RHEA:49576]
Member: cyclic pyranopterin monophosphate synthase (EC 4.6.1.17). Genes: moaC (HNR30_006869, A0A7W0CQI2)
  (8S)-3',8-cyclo-7,8-dihydroguanosine 5'-triphosphate = cyclic pyranopterin phosphate + diphosphate [RHEA:49580]
Other members. Genes: HNR30_006870 (A0A7W0CQS8)

Pathway: molybdopterin biosynthesis (cofactor biosynthesis) in Nonomuraea soli.
